Pathway: Taurine and hypotaurine metabolism - Beta proteobacterium CB
KEGG pathway bprc00430
Organism: Beta proteobacterium CB (Prokaryotes > Bacteria > Betaproteobacteria > unclassified Betaproteobacteria)
Genes are placed on KEGG's reference pathway by orthology. The organism may not use every step.
Only part of this genome's gene assignments is listed here.
Class: Metabolism > Metabolism of other amino acids

Reactions:
- Taurine => 5-L-Glutamyl-taurine. (5-L-Glutamyl)-peptide + Taurine <=> Peptide + 5-L-Glutamyl-taurine (R01687, EC 2.3.2.2). Catalysed by gamma-glutamyltranspeptidase / glutathione hydrolase: D521_0668.
- L-Alanine <=> Pyruvate. L-Alanine + NAD+ + H2O <=> Pyruvate + Ammonia + NADH + H+ (R00396, EC 1.4.1.1). Catalysed by alanine dehydrogenase: D521_0530.
